Organism: Corynebacterium maris DSM 45190. Proteins placed by automatic annotation (unreviewed entries).

Sub-pathway: (S)-dihydroorotate from bicarbonate
Step 1 of 3: carbamoyl-phosphate synthase (glutamine-hydrolyzing) (EC 6.3.5.5); glutaminase (EC 3.5.1.2). Genes: carA (B841_07205, S5SUP1)
  hydrogencarbonate + L-glutamine + 2 ATP + H2O = carbamoyl phosphate + L-glutamate + 2 ADP + phosphate + 2 H(+) [RHEA:18633]
  L-glutamine + H2O = L-glutamate + NH4(+) [RHEA:15889]
Step 1 of 3: carbamoyl-phosphate synthase (glutamine-hydrolyzing) (EC 6.3.5.5); carbamoyl-phosphate synthase (ammonia) (EC 6.3.4.16). Genes: carB (B841_07200, S5TJK5)
  hydrogencarbonate + L-glutamine + 2 ATP + H2O = carbamoyl phosphate + L-glutamate + 2 ADP + phosphate + 2 H(+) [RHEA:18633]
  hydrogencarbonate + NH4(+) + 2 ATP = carbamoyl phosphate + 2 ADP + phosphate + 2 H(+) [RHEA:18029]
Step 2 of 3: aspartate carbamoyltransferase (EC 2.1.3.2). Genes: pyrB (B841_07215, S5TJ73)
  carbamoyl phosphate + L-aspartate = N-carbamoyl-L-aspartate + phosphate + H(+) [RHEA:20013]
Step 3 of 3: dihydroorotase (EC 3.5.2.3). Genes: pyrC (B841_07210, S5T2R8)
  (S)-dihydroorotate + H2O = N-carbamoyl-L-aspartate + H(+) [RHEA:24296]

Sub-pathway: orotate from (S)-dihydroorotate (quinone route)
Step 1 of 1: dihydroorotate dehydrogenase (quinone) (EC 1.3.5.2). Genes: pyrD (B841_06895, S5SUX0)
  (S)-dihydroorotate + a quinone = orotate + a quinol [RHEA:30187]

Sub-pathway: UMP from orotate
Step 1 of 2: orotate phosphoribosyltransferase (EC 2.4.2.10). Genes: pyrE (B841_11615, S5T584)
  orotidine 5'-phosphate + diphosphate = orotate + 5-phospho-alpha-D-ribose 1-diphosphate [RHEA:10380]
Step 2 of 2: orotidine-5'-phosphate decarboxylase (EC 4.1.1.23). Genes: pyrF (B841_07195, S5SV42)
  orotidine 5'-phosphate + H(+) = UMP + CO2 [RHEA:11596]

Pathway: UMP biosynthesis via de novo pathway (pyrimidine metabolism) in Corynebacterium maris DSM 45190.
